ATP-dependent chromatin remodeling - Falco peregrinus (peregrine falcon)
KEGG pathway fpg03082
Organism: Falco peregrinus (peregrine falcon) (Eukaryotes > Animals > Birds > Falconiformes)
Genes are placed on KEGG's reference pathway by orthology. The organism may not use every step.
Class: Genetic Information Processing > Chromosome

Genes:
SMARCA5 (101921422): SWI/SNF related, matrix associated, actin dependent regulator of chromatin, subfamily a, member 5 [K11654; EC 5.6.2.-]
BAZ1A (101916324): bromodomain adjacent to zinc finger domain 1A [K11655]
BAZ1B (101915909): bromodomain adjacent to zinc finger domain 1B [K11658]
BAZ2A (101912217): bromodomain adjacent to zinc finger domain 2A [K15224]
BAZ2B (101911216): bromodomain adjacent to zinc finger domain 2B [K26167]
CHRAC1 (101911644): chromatin accessibility complex 1 [K11656]
POLE3 (101914209): DNA polymerase epsilon 3, accessory subunit [K02326; EC 2.7.7.7]
RSF1 (101923448): remodeling and spacing factor 1 [K11657]
SMARCA1 (101914059): probable global transcription activator SNF2L1 [K11727; EC 5.6.2.-]
BPTF (101923879): bromodomain PHD finger transcription factor [K11728]
RBBP4 (101918635): RB binding protein 4, chromatin remodeling factor [K10752]
RBBP7 (101910392): RB binding protein 7, chromatin remodeling factor [K11659]
CECR2 (101917222): cat eye syndrome chromosome region, candidate 2 [K25830]
101916692: chromodomain-helicase-DNA-binding protein 3-like [K11642; EC 5.6.2.-]
CHD4 (101912444): chromodomain helicase DNA binding protein 4 [K11643; EC 5.6.2.-]
HDAC1 (101920073): histone deacetylase 1 [K06067; EC 3.5.1.98]
HDAC2 (101923969): histone deacetylase 2 [K06067; EC 3.5.1.98]
MBD2 (101922213): methyl-CpG binding domain protein 2 [K11590]
MBD3 (101918922): methyl-CpG binding domain protein 3 [K11591]
MTA1 (101913565): metastasis associated 1 [K11660]
MTA3 (101918045): metastasis associated 1 family member 3 [K11660]
GATAD2A (101917490): GATA zinc finger domain containing 2A [K23194]
GATAD2B (101921112): GATA zinc finger domain containing 2B [K23194]
PHF6 (101913137): PHD finger protein 6 [K23310]
CDK2AP1 (101912017): cyclin dependent kinase 2 associated protein 1 [K26454]
CDK2AP2 (101921764): cyclin dependent kinase 2 associated protein 2 [K26455]
SMARCA4 (101911913): SWI/SNF related, matrix associated, actin dependent regulator of chromatin, subfamily a, member 4 [K11647; EC 5.6.2.-]
SMARCB1 (101912669): SWI/SNF related, matrix associated, actin dependent regulator of chromatin, subfamily b, member 1 [K11648]
SMARCC2 (101913598): SWI/SNF related, matrix associated, actin dependent regulator of chromatin subfamily c member 2 [K11649]
SMARCC1 (101915886): SWI/SNF related, matrix associated, actin dependent regulator of chromatin subfamily c member 1 [K11649]
SMARCD2 (101910710): SWI/SNF related, matrix associated, actin dependent regulator of chromatin, subfamily d, member 2 [K11650]
SMARCD1 (101913684): SWI/SNF related, matrix associated, actin dependent regulator of chromatin, subfamily d, member 1 [K11650]
SMARCD3 (101920687): SWI/SNF-related matrix-associated actin-dependent regulator of chromatin subfamily [K11650]
member: 3 [K11650]
SMARCE1 (101921203): SWI/SNF related, matrix associated, actin dependent regulator of chromatin, subfamily e, member 1 [K11651]
ACTB (101912716): actin beta [K05692]
ACTG1 (101919774): actin gamma 1 [K05692]
101924846: actin, cytoplasmic type 5 [K05692]
ACTL6A (101912144): actin like 6A [K11340]
BCL7A (101911695): BCL tumor suppressor 7A [K25605]
BCL7B (101916759): BCL tumor suppressor 7B [K25605]
SS18 (101911478): SS18, nBAF chromatin remodeling complex subunit [K15623]
SS18L1 (101916832): SS18L1, nBAF chromatin remodeling complex subunit [K15623]
ARID1B (101916455): AT-rich interaction domain 1B [K11653]
ARID1A (101920428): AT-rich interaction domain 1A [K11653]
DPF3 (101921190): double PHD fingers 3 [K22198]
DPF2 (101911236): double PHD fingers 2 [K13196]
ARID2 (101914296): AT-rich interaction domain 2 [K11765]
PBRM1 (101919532): polybromo 1 [K11757]
BRD7 (101914797): bromodomain containing 7 [K11723]
PHF10 (101911254): PHD finger protein 10 [K22197]
BRD9 (101922864): bromodomain containing 9 [K22184]
BICRA (101919342): glioma tumor suppressor candidate region gene 1 [K25612]
BICRAL (101919601): GLTSCR1 like [K25613]
INO80 (101923859): INO80 complex subunit [K11665; EC 5.6.2.-]
INO80B (101910420): INO80 complex subunit [K11666]
INO80C (101914240): INO80 complex subunit [K11667]
